FAD biosynthesis in Globicatella sulfidifaciens DSM 15739

Class: Cofactor biosynthesis. Proteins placed by automatic annotation (unreviewed entries).

Sub-pathway: FAD from FMN
Step 1 of 1: FAD synthase (EC 2.7.7.2); riboflavin kinase (EC 2.7.1.26). Genes: SAMN02746011_00797 (A0A1T4KNY3)
  FMN + ATP + H(+) = FAD + diphosphate [RHEA:17237]
  riboflavin + ATP = FMN + ADP + H(+) [RHEA:14357]
